LPS core biosynthesis in Pseudodesulfovibrio profundus

Class: Bacterial outer membrane biogenesis. Proteins placed by automatic annotation (unreviewed entries).

Member: lipid IVA 3-deoxy-D-manno-octulosonic acid transferase (EC 2.4.99.12). Genes: DPRO_3942 (A0A2C8FG93)
  lipid IVA (E. coli) + CMP-3-deoxy-beta-D-manno-octulosonate = alpha-Kdo-(2->6)-lipid IVA (E. coli) + CMP + H(+) [RHEA:28066]
